A KEGG organism pathway
Organism: Candidatus Bandiella euplotis (Prokaryotes > Bacteria > Alphaproteobacteria > Bandiella)
Derived from the reference map by orthology, which does not show that the pathway is active here.
Only part of this genome's gene assignments is listed here.

Reactions
- L-Aspartate => 4-Phospho-L-aspartate. ATP + L-Aspartate <=> ADP + 4-Phospho-L-aspartate (R00480, EC 2.7.2.4). Catalysed by aspartate kinase: Bandiella_00032.
- 4-Phospho-L-aspartate => L-Aspartate 4-semialdehyde. L-Aspartate 4-semialdehyde + Orthophosphate + NADP+ <=> 4-Phospho-L-aspartate + NADPH + H+ (R02291, EC 1.2.1.11). Catalysed by aspartate-semialdehyde dehydrogenase: Bandiella_01103.
- Glycine <=> L-Serine. 5,10-Methylenetetrahydrofolate + Glycine + H2O <=> Tetrahydrofolate + L-Serine (R00945, EC 2.1.2.1). Catalysed by glycine hydroxymethyltransferase: Bandiella_00466.
- Dihydrolipoylprotein => Lipoylprotein. Dihydrolipoylprotein + NAD+ <=> Lipoylprotein + NADH + H+ (R03815, EC 1.8.1.4). Catalysed by dihydrolipoyl dehydrogenase: Bandiella_00519, Bandiella_00743.
- Glycine => 5-Aminolevulinate. Succinyl-CoA + Glycine <=> 5-Aminolevulinate + CoA + CO2 (R00830, EC 2.3.1.37). Catalysed by 5-aminolevulinate synthase: Bandiella_00261.
- L-Serine => Phosphatidylserine. CDP-diacylglycerol + L-Serine <=> CMP + Phosphatidylserine (R01800, EC 2.7.8.8). Catalysed by CDP-diacylglycerol---serine O-phosphatidyltransferase: Bandiella_01197.
- 2-Phospho-D-glycerate <=> 3-Phospho-D-glycerate (R01518, EC 5.4.2.12). Catalysed by 2,3-bisphosphoglycerate-independent phosphoglycerate mutase: Bandiella_01270.

The pathway described above: Glycine, serine and threonine metabolism - Candidatus Bandiella euplotis
KEGG pathway bwf00260
Class: Metabolism > Amino acid metabolism
